L-glutamate biosynthesis via GLT pathway in Colletotrichum gloeosporioides

Class: Amino-acid biosynthesis. Proteins placed by automatic annotation (unreviewed entries).

Sub-pathway: L-glutamate from 2-oxoglutarate and L-glutamine (NAD(+) route)
Step 1 of 1: glutamate synthase (NADH) (EC 1.4.1.14). Genes: GCG54_00003456 (A0A8H4CB72)
  2 L-glutamate + NAD(+) = L-glutamine + 2-oxoglutarate + NADH + H(+) [RHEA:13753]
